Organism: Selaginella moellendorffii
Source: MapMan bin assignment (PLAZA 5.0)

Genes assigned to this bin (1):
- SMO367G0380

MapMan bin: Cellular respiration > oxidative phosphorylation > NADH dehydrogenase complex > module Q (electron output) > component NQO6/PSST
Identifier: 2.4.1.2.3
Parent bin: Cellular respiration > oxidative phosphorylation > NADH dehydrogenase complex > module Q (electron output)
